phaeogem Hapterophycus canaliculatus MALE: glycolysis I (from glucose 6-phosphate)
Organism: Hapterophycus canaliculatus
12 reactions and 164 genes.

reaction | equation | compartment | EC | gene rule | PMID
2PGADEHYDRAT-RXN: 2-Phospho-D-glycerate hydro-lyase | 2-phospho-D-glycerate <-> phosphoenolpyruvate + H2O | cytosol | - | (H_canaliculatus_M_contigs1729_1_1 and H_canaliculatus_M_contigs11350_2_1) or (H_canaliculatus_M_contigs47197_1_1) or (H_canaliculatus_M_contigs612_3_2) or (H_canaliculatus_M_contigs60569_1_1) or (H_canaliculatus_M_contigs60569_1_1 and H_canaliculatus_M_contigs47197_1_1 and H_canaliculatus_M_contigs49682_1_1 and H_canaliculatus_M_contigs23825_1_1) or (H_canaliculatus_M_contigs23825_1_1) or (H_canaliculatus_M_contigs49682_1_1) or (H_canaliculatus_M_contigs49682_1_1 and H_canaliculatus_M_contigs23825_1_1) or (H_canaliculatus_M_contigs1729_1_1) or (H_canaliculatus_M_contigs60569_1_1 and H_canaliculatus_M_contigs49682_1_1 and H_canaliculatus_M_contigs23825_1_1) | -
PEPDEPHOS-RXN: ATP:pyruvate O2-phosphotransferase | H+ + phosphoenolpyruvate + ADP -> pyruvate + ATP | cytosol | - | (H_canaliculatus_M_contigs59746_1_1) or (H_canaliculatus_M_contigs24061_1_1) or (H_canaliculatus_M_contigs20497_1_1) or (H_canaliculatus_M_contigs5565_3_1) or (H_canaliculatus_M_contigs72628_1_1) or (H_canaliculatus_M_contigs35184_1_1) or (H_canaliculatus_M_contigs27304_1_1) or (H_canaliculatus_M_contigs26650_1_1) or (H_canaliculatus_M_contigs3730_1_1) or (H_canaliculatus_M_contigs72628_1_1 and H_canaliculatus_M_contigs26650_1_1 and H_canaliculatus_M_contigs39993_1_1) or (H_canaliculatus_M_contigs59746_1_1 and H_canaliculatus_M_contigs24061_1_1) or (H_canaliculatus_M_contigs5565_3_1 and H_canaliculatus_M_contigs27304_1_1 and H_canaliculatus_M_contigs35184_1_1 and H_canaliculatus_M_contigs38478_1_1) or (H_canaliculatus_M_contigs5565_3_1 and H_canaliculatus_M_contigs35184_1_1 and H_canaliculatus_M_contigs38478_1_1) or (H_canaliculatus_M_contigs46176_1_1) or (H_canaliculatus_M_contigs35184_1_1 and H_canaliculatus_M_contigs38478_1_1) or (H_canaliculatus_M_contigs39993_1_1) or (H_canaliculatus_M_contigs48587_1_1 and H_canaliculatus_M_contigs42323_1_1) or (H_canaliculatus_M_contigs42862_1_1) or (H_canaliculatus_M_contigs77022_1_1) or (H_canaliculatus_M_contigs43943_1_1) | -
PEPSYNTH-RXN: ATP:pyruvate,water phosphotransferase | H2O + pyruvate + ATP <-> 2 H+ + phosphate + phosphoenolpyruvate + AMP | cytosol | - | H_canaliculatus_M_contigs59309_1_1 | -
3PGAREARR-RXN: phosphoglycerate mutase | 2-phospho-D-glycerate <-> 3-phospho-D-glycerate | cytosol | - | (H_canaliculatus_M_contigs3350_2_1 and H_canaliculatus_M_contigs23995_1_1) or (H_canaliculatus_M_contigs78443_1_1 and H_canaliculatus_M_contigs28837_1_1 and H_canaliculatus_M_contigs14707_1_1) or (H_canaliculatus_M_contigs11254_1_2) or (H_canaliculatus_M_contigs41425_1_1 and H_canaliculatus_M_contigs43831_1_1) or (H_canaliculatus_M_contigs34011_1_1) or (H_canaliculatus_M_contigs11946_2_1) or (H_canaliculatus_M_contigs27675_1_1) or (H_canaliculatus_M_contigs11892_1_1) or (H_canaliculatus_M_contigs7398_1_1) or (H_canaliculatus_M_contigs52991_1_1 and H_canaliculatus_M_contigs57855_1_1) or (H_canaliculatus_M_contigs41425_1_1) or (H_canaliculatus_M_contigs78397_1_1) | -
PHOSGLYPHOS-RXN: ATP:3-phospho-D-glycerate 1-phosphotransferase | 3-phospho-D-glycerate + ATP <-> 3-phospho-D-glyceroyl phosphate + ADP | cytosol | - | (H_canaliculatus_M_contigs5043_2_1) or (H_canaliculatus_M_contigs15538_2_1) or (H_canaliculatus_M_contigs22160_1_1) or (H_canaliculatus_M_contigs17127_1_1) or (H_canaliculatus_M_contigs8758_1_1) or (H_canaliculatus_M_contigs17127_1_1 and H_canaliculatus_M_contigs61987_1_1 and H_canaliculatus_M_contigs40760_1_1) or (H_canaliculatus_M_contigs26095_1_1) or (H_canaliculatus_M_contigs10729_1_1 and H_canaliculatus_M_contigs31503_1_1 and H_canaliculatus_M_contigs73495_2_1 and H_canaliculatus_M_contigs26095_1_1) or (H_canaliculatus_M_contigs1670_1_1) or (H_canaliculatus_M_contigs15538_1_1) or (H_canaliculatus_M_contigs1426_1_1) or (H_canaliculatus_M_contigs53436_1_1 and H_canaliculatus_M_contigs15050_2_1) or (H_canaliculatus_M_contigs30164_1_1) or (H_canaliculatus_M_contigs5471_2_2) or (H_canaliculatus_M_contigs15050_1_1) or (H_canaliculatus_M_contigs15538_2_1 and H_canaliculatus_M_contigs15050_1_1) or (H_canaliculatus_M_contigs40760_1_1) or (H_canaliculatus_M_contigs15538_2_1 and H_canaliculatus_M_contigs53436_1_1 and H_canaliculatus_M_contigs15050_2_1 and H_canaliculatus_M_contigs1426_1_1 and H_canaliculatus_M_contigs15050_1_1) or (H_canaliculatus_M_contigs61987_1_1 and H_canaliculatus_M_contigs40760_1_1) or (H_canaliculatus_M_contigs1426_1_1 and H_canaliculatus_M_contigs15538_2_1 and H_canaliculatus_M_contigs15050_1_1) or (H_canaliculatus_M_contigs8758_1_1 and H_canaliculatus_M_contigs4811_1_1 and H_canaliculatus_M_contigs5471_2_2) or (H_canaliculatus_M_contigs16910_1_1 and H_canaliculatus_M_contigs22160_1_1 and H_canaliculatus_M_contigs30164_1_1) or (H_canaliculatus_M_contigs4811_1_1) or (H_canaliculatus_M_contigs10729_1_1 and H_canaliculatus_M_contigs31503_1_1 and H_canaliculatus_M_contigs73495_2_1) or (H_canaliculatus_M_contigs1917_1_1) | -
GAPOXNPHOSPHN-RXN: D-Glyceraldehyde-3-phosphate:NAD+ oxidoreductase(phosphorylating) | D-glyceraldehyde 3-phosphate + phosphate + NAD+ <-> H+ + 3-phospho-D-glyceroyl phosphate + NADH | cytosol | - | (H_canaliculatus_M_contigs24095_1_1) or (H_canaliculatus_M_contigs1939_2_1) or (H_canaliculatus_M_contigs47280_1_1) or (H_canaliculatus_M_contigs76145_1_1 and H_canaliculatus_M_contigs12996_1_2) or (H_canaliculatus_M_contigs5931_2_1 and H_canaliculatus_M_contigs5931_1_1) or (H_canaliculatus_M_contigs26651_2_1) or (H_canaliculatus_M_contigs36595_1_1 and H_canaliculatus_M_contigs24239_1_1) or (H_canaliculatus_M_contigs76145_1_1) or (H_canaliculatus_M_contigs31333_1_1 and H_canaliculatus_M_contigs12726_1_1) or (H_canaliculatus_M_contigs24239_1_1) or (H_canaliculatus_M_contigs5931_2_1) or (H_canaliculatus_M_contigs31333_1_1) or (H_canaliculatus_M_contigs36595_1_1) or (H_canaliculatus_M_contigs12726_1_1) or (H_canaliculatus_M_contigs5931_1_1) or (H_canaliculatus_M_contigs19476_1_2) or (H_canaliculatus_M_contigs17842_1_1) or (H_canaliculatus_M_contigs60920_1_1) or (H_canaliculatus_M_contigs529_3_2) or (H_canaliculatus_M_contigs17869_1_1) | -
RXN-15513: 2-Phospho-D-glycerate 2,3-phosphomutase | 2-phospho-D-glycerate <-> 3-phospho-D-glycerate | cytosol | - | (H_canaliculatus_M_contigs1943_2_1) or (H_canaliculatus_M_contigs11254_1_2) or (H_canaliculatus_M_contigs7398_1_1) or (H_canaliculatus_M_contigs11946_2_1) or (H_canaliculatus_M_contigs52991_1_1 and H_canaliculatus_M_contigs57855_1_1) or (H_canaliculatus_M_contigs41425_1_1) or (H_canaliculatus_M_contigs24682_1_1 and H_canaliculatus_M_contigs27675_1_1) or (H_canaliculatus_M_contigs41425_1_1 and H_canaliculatus_M_contigs43831_1_1) or (H_canaliculatus_M_contigs56996_1_1) or (H_canaliculatus_M_contigs27675_1_1) or (H_canaliculatus_M_contigs57855_1_1) or (H_canaliculatus_M_contigs2983_2_1) or (H_canaliculatus_M_contigs52991_1_1) or (H_canaliculatus_M_contigs69264_1_1 and H_canaliculatus_M_contigs7398_2_1 and H_canaliculatus_M_contigs59878_1_1) or (H_canaliculatus_M_contigs24682_1_1) or (H_canaliculatus_M_contigs7398_2_1) or (H_canaliculatus_M_contigs69264_1_1 and H_canaliculatus_M_contigs46368_1_1 and H_canaliculatus_M_contigs59878_1_1 and H_canaliculatus_M_contigs27675_1_1 and H_canaliculatus_M_contigs7398_2_1 and H_canaliculatus_M_contigs2983_2_1 and H_canaliculatus_M_contigs24682_1_1) or (H_canaliculatus_M_contigs59878_1_1) or (H_canaliculatus_M_contigs78397_1_1) | -
PGLUCISOM-RXN: beta-D-Glucose 6-phosphate ketol-isomerase | α-D-glucose 6-phosphate <-> β-D-fructofuranose 6-phosphate | cytosol | - | (H_canaliculatus_M_contigs1734_1_1) or (H_canaliculatus_M_contigs18625_1_1) or (H_canaliculatus_M_contigs27134_1_1) or (H_canaliculatus_M_contigs56431_1_1 and H_canaliculatus_M_contigs65713_1_1 and H_canaliculatus_M_contigs34384_1_1 and H_canaliculatus_M_contigs47020_1_1 and H_canaliculatus_M_contigs67640_1_1 and H_canaliculatus_M_contigs43404_1_1) or (H_canaliculatus_M_contigs35519_1_1) or (H_canaliculatus_M_contigs47020_1_1 and H_canaliculatus_M_contigs43404_1_1 and H_canaliculatus_M_contigs56431_1_1) or (H_canaliculatus_M_contigs68614_1_1) or (H_canaliculatus_M_contigs69705_1_1 and H_canaliculatus_M_contigs47393_1_1 and H_canaliculatus_M_contigs27134_1_1) or (H_canaliculatus_M_contigs35519_1_1 and H_canaliculatus_M_contigs68614_1_1) or (H_canaliculatus_M_contigs56431_1_1 and H_canaliculatus_M_contigs65713_1_1 and H_canaliculatus_M_contigs34384_1_1 and H_canaliculatus_M_contigs47020_1_1 and H_canaliculatus_M_contigs67640_1_1 and H_canaliculatus_M_contigs35519_1_1 and H_canaliculatus_M_contigs43404_1_1 and H_canaliculatus_M_contigs68614_1_1) or (H_canaliculatus_M_contigs34384_1_1) or (H_canaliculatus_M_contigs47393_1_1) or (H_canaliculatus_M_contigs69705_1_1) or (H_canaliculatus_M_contigs43404_1_1) or (H_canaliculatus_M_contigs65713_1_1) or (H_canaliculatus_M_contigs47020_1_1 and H_canaliculatus_M_contigs56431_1_1) or (H_canaliculatus_M_contigs69705_1_1 and H_canaliculatus_M_contigs47393_1_1) | -
6PFRUCTPHOS-RXN: 6-phosphofructokinase | ATP + β-D-fructofuranose 6-phosphate -> H+ + ADP + β-D-fructofuranose 1,6-bisphosphate | cytosol | - | (H_canaliculatus_M_contigs8930_1_1) or (H_canaliculatus_M_contigs9255_1_1) or (H_canaliculatus_M_contigs44078_1_1 and H_canaliculatus_M_contigs52124_2_1 and H_canaliculatus_M_contigs58017_1_1 and H_canaliculatus_M_contigs54295_1_1 and H_canaliculatus_M_contigs63913_1_1 and H_canaliculatus_M_contigs9201_2_1) or (H_canaliculatus_M_contigs9733_1_1) or (H_canaliculatus_M_contigs56721_1_1 and H_canaliculatus_M_contigs8930_1_1) or (H_canaliculatus_M_contigs56721_1_1) or (H_canaliculatus_M_contigs77565_1_1) or (H_canaliculatus_M_contigs56407_1_1) or (H_canaliculatus_M_contigs43678_1_1) or (H_canaliculatus_M_contigs44078_1_1 and H_canaliculatus_M_contigs65279_1_1 and H_canaliculatus_M_contigs9201_1_1 and H_canaliculatus_M_contigs63913_1_1 and H_canaliculatus_M_contigs58017_1_1 and H_canaliculatus_M_contigs1219_2_1 and H_canaliculatus_M_contigs54295_1_1 and H_canaliculatus_M_contigs52124_2_1 and H_canaliculatus_M_contigs9201_2_1) or (H_canaliculatus_M_contigs55001_1_1) or (H_canaliculatus_M_contigs30855_1_1) or (H_canaliculatus_M_contigs55700_2_1) | -
F16ALDOLASE-RXN: 1,6-Diphosphofructose aldolase | β-D-fructofuranose 1,6-bisphosphate <-> D-glyceraldehyde 3-phosphate + glycerone phosphate | cytosol | - | (H_canaliculatus_M_contigs62683_1_1 and H_canaliculatus_M_contigs20661_1_2) or (H_canaliculatus_M_contigs1240_1_1) or (H_canaliculatus_M_contigs1841_2_1) or (H_canaliculatus_M_contigs5644_1_1 and H_canaliculatus_M_contigs5644_2_1) or (H_canaliculatus_M_contigs18874_1_1) or (H_canaliculatus_M_contigs5644_2_1) or (H_canaliculatus_M_contigs38993_1_1) or (H_canaliculatus_M_contigs55222_1_1 and H_canaliculatus_M_contigs26600_1_2 and H_canaliculatus_M_contigs47868_1_1) or (H_canaliculatus_M_contigs62683_1_1) or (H_canaliculatus_M_contigs37936_1_1) or (H_canaliculatus_M_contigs3520_1_1) or (H_canaliculatus_M_contigs16977_1_1) or (H_canaliculatus_M_contigs55222_1_1 and H_canaliculatus_M_contigs23215_1_1 and H_canaliculatus_M_contigs26600_1_2 and H_canaliculatus_M_contigs47868_1_1) or (H_canaliculatus_M_contigs20661_1_2) or (H_canaliculatus_M_contigs55222_1_1) or (H_canaliculatus_M_contigs30764_1_1 and H_canaliculatus_M_contigs27897_1_1) or (H_canaliculatus_M_contigs1841_2_1 and H_canaliculatus_M_contigs16064_1_1) or (H_canaliculatus_M_contigs37936_1_1 and H_canaliculatus_M_contigs43216_1_1) or (H_canaliculatus_M_contigs48352_1_1) or (H_canaliculatus_M_contigs56415_1_1) or (H_canaliculatus_M_contigs37936_1_1 and H_canaliculatus_M_contigs16977_1_1 and H_canaliculatus_M_contigs3520_1_1 and H_canaliculatus_M_contigs43216_1_1) or (H_canaliculatus_M_contigs46358_1_1 and H_canaliculatus_M_contigs18874_1_1) or (H_canaliculatus_M_contigs38993_1_1 and H_canaliculatus_M_contigs56415_1_1) or (H_canaliculatus_M_contigs23215_1_1) or (H_canaliculatus_M_contigs16064_1_1) or (H_canaliculatus_M_contigs46358_1_1) or (H_canaliculatus_M_contigs26600_1_2) or (H_canaliculatus_M_contigs14461_1_1) or (H_canaliculatus_M_contigs29157_1_1) or (H_canaliculatus_M_contigs43216_1_1) | -
TRIOSEPISOMERIZATION-RXN: D-Glyceraldehyde-3-phosphate ketol-isomerase | D-glyceraldehyde 3-phosphate <-> glycerone phosphate | cytosol | - | (H_canaliculatus_M_contigs36374_1_1) or (H_canaliculatus_M_contigs14866_1_1 and H_canaliculatus_M_contigs52969_1_1) or (H_canaliculatus_M_contigs26651_2_1) or (H_canaliculatus_M_contigs1939_2_1) or (H_canaliculatus_M_contigs52969_1_1) or (H_canaliculatus_M_contigs15538_2_1 and H_canaliculatus_M_contigs53436_1_1 and H_canaliculatus_M_contigs15050_2_1 and H_canaliculatus_M_contigs1426_1_1 and H_canaliculatus_M_contigs15050_1_1) or (H_canaliculatus_M_contigs12726_1_1) or (H_canaliculatus_M_contigs67551_1_1) or (H_canaliculatus_M_contigs14866_1_1) or (H_canaliculatus_M_contigs19476_1_2) or (H_canaliculatus_M_contigs17842_1_1) or (H_canaliculatus_M_contigs8758_1_1 and H_canaliculatus_M_contigs4811_1_1 and H_canaliculatus_M_contigs5471_2_2) or (H_canaliculatus_M_contigs31333_1_1) or (H_canaliculatus_M_contigs60920_1_1) | -
F16BDEPHOS-RXN: D-fructose 1,6-diphosphatase | β-D-fructofuranose 1,6-bisphosphate + H2O -> β-D-fructofuranose 6-phosphate + phosphate | cytosol | - | (H_canaliculatus_M_contigs12198_2_1) or (H_canaliculatus_M_contigs15544_1_3) or (H_canaliculatus_M_contigs4026_1_1) or (H_canaliculatus_M_contigs23449_1_1) or (H_canaliculatus_M_contigs13460_1_1) or (H_canaliculatus_M_contigs12966_1_1) or (H_canaliculatus_M_contigs24490_1_1) or (H_canaliculatus_M_contigs5999_1_1) or (H_canaliculatus_M_contigs2337_1_1) or (H_canaliculatus_M_contigs3225_6_1) or (H_canaliculatus_M_contigs36255_1_2) or (H_canaliculatus_M_contigs29948_1_1) or (H_canaliculatus_M_contigs46527_1_1) or (H_canaliculatus_M_contigs4026_1_1 and H_canaliculatus_M_contigs12198_2_1) or (H_canaliculatus_M_contigs15544_1_3 and H_canaliculatus_M_contigs46527_1_1) or (H_canaliculatus_M_contigs12966_1_1 and H_canaliculatus_M_contigs29948_1_1) or (H_canaliculatus_M_contigs4026_1_1 and H_canaliculatus_M_contigs12198_2_1 and H_canaliculatus_M_contigs36255_1_2 and H_canaliculatus_M_contigs23449_1_1 and H_canaliculatus_M_contigs46527_1_1 and H_canaliculatus_M_contigs2337_1_1 and H_canaliculatus_M_contigs15544_1_3) or (H_canaliculatus_M_contigs75660_1_1) or (H_canaliculatus_M_contigs73942_1_1) or (H_canaliculatus_M_contigs114_2_1) | -